Organism: Comamonas suwonensis. Proteins placed by automatic annotation (unreviewed entries).

Sub-pathway: 7,8-dihydroneopterin triphosphate from GTP
Step 1 of 1: GTP cyclohydrolase I (EC 3.5.4.16). Genes: HF327_015740 (A0A843BFJ3)
  GTP + H2O = 7,8-dihydroneopterin 3'-triphosphate + formate + H(+) [RHEA:17473]

Pathway: 7,8-dihydroneopterin triphosphate biosynthesis (cofactor biosynthesis) in Comamonas suwonensis.
